Lipids in Derxia lacustris HL 12
Subsystem of EMBL GEMs Derxia lacustris HL 12, a genome-scale metabolic model of Derxia lacustris HL 12. It holds 6 reactions and 4 genes.
The model file names no subsystems; reactions are grouped by the subsystem or pathway that their identifiers have in BiGG, VMH, KEGG or MetaCyc, so a group may be only a fragment of its pathway.

- Acetyl-CoA + Decanoyl CoA <-> 3-Oxododecanoyl-CoA + CoA in the cytosol. Acetyl CoA C acyltransferase  decanoyl CoA (EC 2.3.1.16), encoded by WP_085317723.1.
- Acetyl-CoA + Dodecanoyl CoA n C120CoA <-> 3-Oxotetradecanoyl-CoA + CoA in the cytosol. Acetyl CoA C acyltransferase  dodecanoyl CoA, encoded by WP_085317723.1.
- O2 + 2 2-Methylbutanoyl-CoA -> 2 H2O + 2 Trans-2-Methylbut-2-enoyl-CoA in the cytosol. Acyl CoA dehydrogenase  2 methylbutnoyl CoA (EC 1.3.99.2), encoded by WP_085316062.1.
- NAD+ + Decanoyl CoA <-> Trans-Dec-2-enoyl-CoA + H+ + NADH in the cytosol. Acyl CoA dehydrogenase  decanoyl CoA (EC 1.1.1, 1.3.99.3), encoded by WP_085316090.1.
- NAD+ + Dodecanoyl CoA n C120CoA <-> H+ + NADH + Trans Dodec 2 enoyl CoA in the cytosol. Acyl CoA dehydrogenase  dodecanoyl CoA, encoded by WP_085316090.1.
- NAD+ + 3-Hydroxy-2-methylpropanoate -> H+ + NADH + S Methylmalonate semialdehyde in the cytosol. 3 hydroxyacyl CoA dehydrogenase, encoded by WP_085317722.1.

Genes: WP_085317723.1, WP_085316062.1, WP_085316090.1, WP_085317722.1